# Two-component system - Rhizobium johnstonii
KEGG pathway rle02020
Organism: Rhizobium johnstonii (Prokaryotes > Bacteria > Alphaproteobacteria > Rhizobium)
Derived from the reference map by orthology, which does not show that the pathway is active here.
Class: Environmental Information Processing > Signal transduction

Two-component signal transduction systems enable bacteria to sense, respond, and adapt to changes in their environment or in their intracellular state. Each two-component system consists of a sensor protein-histidine kinase (HK) and a response regulator (RR). In the prototypical two-component pathway, the sensor HK phosphorylates its own conserved His residue in response to a signal(s) in the environment. Subsequently, the phosphoryl group of HK is transferred onto a specific Asp residue on the RR. The activated RR can then effect changes in cellular physiology, often by regulating gene expression. Two-component pathways thus often enable cells to sense and respond to stimuli by inducing changes in transcription.

[Interactions and regulation (reference wiring, genes placed by orthology)]
  Orthophosphate is linked to RL0540 [phoR] (relation type not given).
  RL0540 [phoR] activates phoB by phosphorylation.
  phoB induces expression of alkaline phosphatase.
  Potassium cation is linked to RL3453 [envZ] (relation type not given).
  RL3453 [envZ] activates RL3454 [ompR]/pRL90026 [ompR] by phosphorylation.
  Potassium cation activates kdpD.
  kdpD activates kdpE by phosphorylation.
  kdpE induces expression of kdpA, kdpB and kdpC.
  RL4108 [tctE]/pRL120668 [tctE] activates pRL120667 [tctD]/RL4107 [tctD] by phosphorylation.
  pRL120667 [tctD]/RL4107 [tctD] induces expression of transmembrane protein/RL3889 [tctA], transmembrane protein/RL3890 [tctB]/pRL110173 [tctB] and hypothetical protein/RL3891 [tctC].
  glnD activates glnB.
  glnB activates ntrB.
  ntrB activates glnG by phosphorylation.
  glnG induces expression of glnA group (glnA, glnII, glnT, RL1466 [glnA], RL3346 [glnA], RL0755 [glnA]).
  Nitrogen is linked to ntrB and ntrY (relation type not given).
  ntrY activates ntrX by phosphorylation.
  ntrX induces expression of nifA.
  Succinate/(S)-Malate/L-Aspartate is linked to dctB (relation type not given).
  dctB activates dctD/RL3892 [dctD] by phosphorylation.
  dctD/RL3892 [dctD] induces expression of dctA/pRL120273 [dctA].
  RL0035 [chvG] activates RL0036 [chvI] by phosphorylation.
  The complex of cheA1/cheA2 + mcpQ group (mcpQ, mcpM, mcpC, mcpR, mcpY2, mcpN, MCP chemoreceptor protein, mcpS, mcpL, mcpX, mcpH, mcpT, mcrA, mcrB, mcrC, hemAT, mcpZ, mcpI, mcpJ, mcpE, mcpK, mcpO, mcpB, mcpG, mcpD) + cheW1/cheW2/cheW3 activates cheY3 group (cheY3, cheY1, cheY2, RL3759 [cheY]) and cheB1/cheB2 by phosphorylation.
  cheB1/cheB2 inhibits mcpQ group by demethylation.
  cheR1/cheR2 activates mcpQ group by methylation.
  RL1382 [divJ] activates pleD and RL1729 [divK] by phosphorylation.
  RL1729 [divK] activates RL2779 [pleC]/RL1445 [pleC].
  RL1729 [divK] indirectly inhibits RL2640 [cckA].
  RL2640 [cckA] activates hypothetical protein by phosphorylation.
  hypothetical protein inhibits RL4093 [cpdR] by phosphorylation.
  hypothetical protein activates RL3758 [ctrA] by phosphorylation.
  RL2779 [pleC]/RL1445 [pleC] activates pleD by phosphorylation.
  pleD is linked to 3',5'-Cyclic diGMP (relation type not given).
  RL3611 [rpfG] acts indirectly on rpoN.
  actS activates actR by phosphorylation.
  actR induces expression of cytochrome c/cycM, nifA, petA, petB, petC, fixN2/fixN1/fixN3, fixO2/fixO1/fixO3, fixQ1/fixQ3, fixP2/fixP1/fixP3, pRL90278 [cydA] and cbdB.

[Genes]
  RL0540: putative two-component sensor histidine kinase transcriptional regulatory protein [K07636; EC 2.7.13.3]
  phoB (RL0547): putative phosphate regulon two-component regulator transcriptional regulatory protein [K07657]
  alkaline phosphatase (RL4713): putative alkaline phosphatase [K01077; EC 3.1.3.1]
  hypothetical protein (RL2417): conserved hypothetical protein [K01113; EC 3.1.3.1]
  RL1682: putative solute-binding component of ABC transporter [K02040]
  RL0542: putative solute-binding component of ABC transporter [K02040]
  RL3453: putative two-component sensor histidine kinase transcriptional regulatory protein [K07638; EC 2.7.13.3]
  RL3454: putative two-component response regulator transcriptional regulatory protein [K07659]
  pRL90026: putative two-component regulator response regulator protein [K07659]
  protease (RL1877): putative protease [K04771; EC 3.4.21.107]
  degP1 (RL1440): putative serine protease [K04771; EC 3.4.21.107]
  degP2 (RL1251): putative serine protease [K04771; EC 3.4.21.107]
  RL3252: putative serine protease [K04771; EC 3.4.21.107]
  flaH (RL3268): Probable flagellin. Unrelated to other flagellins in 3841, function unknown [K02406]
  flaG (RL4729): Probable flagellin protein. Similar to FlaA, FlaB, FlaC and FlaE [K02406]
  flaA (RL0718): flagellin, major subunit of flagellum [K02406]
  flaB (RL0719): flagellin [K02406]
  flaC (RL0720): flagellin, major subunit of flagellum [K02406]
  flaD (RL0721): flagellin [K02406]
  flaE (pRL110518): flagellin. Expressed but not required for motility [K02406]
  motA (RL0703): putative chemotaxis motility protein [K02556]
  kdpD (pRL110378): putative two-component sensor histidine kinase potassium transport regulator protein [K07646; EC 2.7.13.3]
  kdpE (pRL110377): putative Kdp operon transcriptional regulatory protein [K07667]
  kdpA (pRL110381): putative potassium-transporting ATPase a chain [K01546]
  kdpB (pRL110380): putative potassium-transporting ATPase B chain [K01547; EC 7.2.2.6]
  kdpC (pRL110379): putative potassium-transporting ATPase C chain [K01548]
  RL4108: putative two-component sensor histidine kinase transcriptional regulatory protein [K07649; EC 2.7.13.3]
  pRL120668: putative two-component sensor histidine kinase transcriptional regulatory protein [K07649; EC 2.7.13.3]
  pRL120667: putative two-component response regulator transcriptional regulatory protein [K07774]
  RL4107: putative two-component response regulator transcriptional regulatory protein [K07774]
  transmembrane protein (RL4101): putative transmembrane protein [K07793]
  RL3889: putative transmembrane protein [K07793]
  transmembrane protein (RL4102): putative transmembrane protein [K07794]
  RL3890: putative transmembrane protein [K07794]
  pRL110173: putative transmembrane protein [K07794]
  hypothetical protein (RL4103): conserved hypothetical exported protein [K07795]
  RL3891: conserved hypothetical exported protein [K07795]
  cox15 (RL1666): putative transmembrane heme A synthase [K02259; EC 1.17.99.9]
  dnaA (RL0375): putative chromosomal replication initiator protein [K02313]
  lpiA (RL3995): putative transmembrane acid tolerance protein [K14205; EC 2.3.2.3]
  RL0035: Sensor protein chvG (EC 2.7.3.-) (Histidine kinase sensory protein exoS). [K14980; EC 2.7.13.3]
  RL0036: putative two-component response regulator transcriptional regulatory protein [K14981]
  pRL100292: putative citrate lyase beta chain [K01644; EC 4.1.3.34]
  citE (RL4702): putative citrate lyase beta chain [K01644; EC 4.1.3.34]
  RL1835: putative two component response regulator transcriptional regulatory protein [K07684]
  mctR (pRL100406): two-component response transcriptional regulator of mctP [K07684]
  expR (RL4639): LuxR-family regulator [K07782]
  pRL90180: putative LuxR family transcriptional regulator [K07782]
  ampC (RL3159): putative beta-lactamase family protein [K01467; EC 3.5.2.6]
  transmembrane fatty acid desaturase (RL1400): putative transmembrane fatty acid desaturase [K10255; EC 1.14.19.23, 1.14.19.45]
  pilA (RL0211): putative pilus subunit protein [K02651]
  RL4292: putative pilus component protein [K02651]
  cpaB (RL0213): putative pilus assembly protein [K02279]
  rcpA (RL0214): putative pilus assembly protein [K02280]
  cpaE (RL0216): putative pilus assembly protein [K02282]
  cpaF (RL0217): putative component of pilus [K02283; EC 7.4.2.8]
  pRL110572: putative flp pilus assembly protein [K02283; EC 7.4.2.8]
  pRL110564: putative tight adherence protein [K02283; EC 7.4.2.8]
  RL0218: putative pilus assembly protein [K12510]
  pRL110573: putative transmembrane pilus component protein [K12510]
  pRL110574: putative transmembrane pilus component protein [K12511]
  tadC (RL0219): putative component of pilus protein [K12511]
  glnD (RL0405): putative [Protein-PII] uridylyltransferase [K00990; EC 2.7.7.59]
  glnB (RL2393): putative nitrogen regulatory protein p-II [K04751]
  ntrB (RL2256): two-component sensor histidine kinase nitrogen regulatory protein [K07708; EC 2.7.13.3]
  glnG (RL2257): two component response regulator nitrogen regulation protein NR(I) [K07712]
  RL1466: putative glutamine synthetase like protein [K01915; EC 6.3.1.2]
  glnA (RL2392): putative glutamine synthetase I [K01915; EC 6.3.1.2]
  glnII (RL3549): putative glutamine synthetase II [K01915; EC 6.3.1.2]
  RL3346: putative glutamine synthetase like protein [K01915; EC 6.3.1.2]
  RL0755: putative glutamine synthetase [K01915; EC 6.3.1.2]
  glnT (pRL110554): glutamine synthetase III [K01915; EC 6.3.1.2]
  ntrY (RL2281): two component regulator response regulator putative nitrogen regulation protein [K13598; EC 2.7.13.3]
  ntrX (RL2282): putative two component response regulator nitrogen assimilation regulatory protein [K13599]
  nifA (pRL100196): nifA transcriptional regulator [K02584]
  phaA (RL4621): putative acetyl-CoA acetyltransferase [K00626; EC 2.3.1.9]
  pRL120369: putative thiolase [K00626; EC 2.3.1.9]
  pRL100301: putative acyl-CoA thiolase [K00626; EC 2.3.1.9]
  RL0592: probable beta-ketoadipyl coa thiolase (ec 2.3.1.-) [K00626; EC 2.3.1.9]
  dctB (RL3425): putative C4-dicarboxylate transport two-component sensor histidine kinase transcriptional regulatory protein [K10125; EC 2.7.13.3]
  dctB (RL3893): putative sensor histidine kinase transcriptional regulatory protein [K10125; EC 2.7.13.3]
  RL3892: putative two-component response regulator transcriptional regulatory protein [K10126]
  dctD (RL3426): putative C4-dicarboxylate transport two-component response regulator sigma 54 transcriptional regulatory protein [K10126]
  dctA (RL3424): putative C4-dicarboxylate transport protein [K11103]
  pRL120273: c4-dicarboxylate like transport protein [K11103]
  rpoN (RL0422): RNA polymerase sigma-54 factor [K03092]
  cheR1 (RL0690): CheR [K00575; EC 2.1.1.80]
  cheR2 (RL4029): CheR2-secondary chemotaxis operon, methyltransferase [K00575; EC 2.1.1.80]
  mcpR (pRL120056): probable MCP type chemoreceptor. [K03406]
  mcpY2 (pRL120068): probable MCP type chemoreceptor. [K03406]
  mcpN (RL2931): probable MCP type chemoreceptor. [K03406]
  MCP chemoreceptor protein (RL1386): putative MCP chemoreceptor protein [K03406]
  mcpQ (RL4387): probable MCP type chemoreceptor. [K03406, K05874]
  mcpS (pRL80031): probable MCP type chemoreceptor. [K03406]
  mcpL (RL1065): probable MCP type chemoreceptor. [K03406]
  mcpX (RL0426): probable mcp type chemoreceptor, ortholog of S. meliloti mcpX [K03406]
  mcpH (RL0429): probably MCP type chemoreceptor [K03406]
  mcpT (RL0455): probable MCP type chemoreceptor, ortholog of S. meliloti mcpT [K03406]
  mcrA (RL4031): Chemoreceptor of MCP family, unusual structure. Methyl-accepting chemoreceptor [K03406]
  mcrB (RL4032): Chemoreceptor of MCP family, unusual structure. Methyl-accepting chemoreceptor [K03406]
  mcrC (RL4033): Chemoreceptor of MCP family, unusual structure. Methyl-accepting chemoreceptor [K03406]
  hemAT (RL0685): Chemoreceptor, MCP family. No methylation domains, homolog of HemAT [K03406]
  mcpZ (RL0757): Probable MCP type chemoreceptor, Ortholog of S. meliloti McpZ [K03406]
  mcpI (RL0758): probable MCP type chemoreceptor. [K03406]
  mcpJ (RL0949): probable MCP type chemoreceptor. [K03406]
  mcpE (RL0564): probable MCP type chemoreceptor. [K03406]
  mcpK (RL0972): probable MCP type chemoreceptor. [K03406]
  mcpO (RL3985): probable MCP type chemoreceptor. [K03406]
  mcpB (pRL120683): probable MCP type chemoreceptor. [K03406]
  mcpG (pRL100403): Probable MCP type chemoreceptor; Plasmid location widely conserved among strains. [K03406]
  mcpD (RL2683): Probable MCP type chemoreceptor [K03406]
  mcpM (RL1318): probable MCP type chemoreceptor. [K03406, K05874]
  mcpC (pRL120312): probable MCP type chemoreceptor. [K05874]
  cheW1 (RL3289): putative chemotaxis protein [K03408]
  cheW2 (RL4386): putative chemotaxis protein [K03408]
  cheW3 (RL4030): CheW3 [K03408]
  cheW2 (RL4034): CheW2-putative coupling protein of secondary chemotaxis operon [K03408]
  cheW1 (RL0689): CheW [K03408]
  cheA1 (RL0688): CheA sensor kinase. Major chemotaxis regulator [K03407; EC 2.7.13.3]
  cheA2 (RL4035): CheA2-sensor kinase of secondary chemotaxis operon [K03407; EC 2.7.13.3]
  RL3759: putative two-component response regulator transcriptional regulatory protein [K03413]
  cheY3 (RL4036): CheY3-response regulator of secondary chemotaxis operon [K03413]
  cheY1 (RL0687): CheY protein, probably minor role in reorientation [K03413]
  cheY2 (RL0692): CheY2-probable major role in interaction with flagellar motor [K03413]
  cheB1 (RL0691): CheB methylesterase [K03412; EC 3.1.1.61, 3.5.1.44]
  cheB2 (RL4028): CheB2-secondary chemotaxis operon, methylesterase [K03412; EC 3.1.1.61, 3.5.1.44]
  RL2779: putative two-component sensor histidine kinase transcriptional regulatory protein [K07716; EC 2.7.13.3]
  RL1445: putative two component sensor histidine kinase transcriptional regulatory protein [K07716; EC 2.7.13.3]
  pleD (RL1730): putative two-component response regulator with GGDEF sensory box protein [K02488; EC 2.7.7.65]
  RL1382: putative two-component sensor histidine kinase transcriptional regulatory protein [K11357; EC 2.7.13.3]
  RL1729: putative two-component response regulator transcriptional regulatory protein [K11443]
  RL2640: putative two-component sensor histidine kinase transcriptional regulatory protein [K13587; EC 2.7.13.3]
  hypothetical protein (RL3760): conserved hypothetical protein [K13588]
  RL3758: putative two-component response regulator transcriptional regulatory protein [K13584]
  RL4093: putative two component response regulator transcriptional regulatory protein [K13589]
  RL4486: putative ATP-binding component of ABC transporter [K10004; EC 7.4.2.1]
  RL3611: putative two-component response regulator transcriptional regulatory protein [K13815]
  glsA (RL2623): putative glutaminase [K01425; EC 3.5.1.2]
  actS (RL0058): putative two-component regulator sensor histidine kinase transcriptional regulator [K15011; EC 2.7.13.3]
  actR (RL0057): putative two-component response regulator transcriptional regulatory protein [K15012]
  petA (RL3486): putative ubiquinol-cytochrome c reductase iron-sulfur subunit [K00411; EC 7.1.1.8]
  petB (RL3485): putative cytochrome b [K00412]
  petC (RL3484): putative cytochrome c1 precursor [K00413]
  cytochrome c (RL2498): putative cytochrome c [K08738]
  cytochrome c (RL3046): putative exported cytochrome c [K08738]
  cycM (RL0141): memmbrane-bound cytochrome c [K08738]
  fixN2 (pRL90018): putative cytochrome oxidase transmembrane component FixN [K00404; EC 7.1.1.9]
  fixN1 (pRL100205): putative transmembrane cytochrome oxidase subunit [K00404; EC 7.1.1.9]
  fixN3 (RL0536): putative cytochrome cbb3 oxidase subunit [K00404; EC 7.1.1.9]
  fixO2 (pRL90017): putative transmembrane cytochrome c oxidase fixO protein [K00405]
  fixO1 (pRL100206): putative cytochrome oxidase subunit [K00405]
  fixO3 (RL0535): putative FixO cytochrome-cbb3 oxidase subunit [K00405]
  fixQ1 (pRL100206A): putative component of cytochrome oxidase [K00407]
  fixQ3 (RL0533A): putative cbb3 cytochrome oxidase subunit FixQ protein [K00407]
  fixP2 (pRL90016): putative cytochrome oxidase component cytochrome c protein [K00406]
  fixP1 (pRL100207): putative cytochrome oxidase subunit [K00406]
  fixP3 (RL0534): putative membrane-anchored cbb3 cytochrome oxidase subunit [K00406]
  pRL90278: putative transmembrane cytochrome D ubiquinol oxidase subunit I [K00425; EC 7.1.1.7]
  cbdB (pRL90279): putative transmembrane cytochrome bd-II oxidase subunit II [K00426; EC 7.1.1.7]
  pRL90158: putative exopolysaccharide production protein [K01991]
  RL1663: putative polysaccharide export protein [K01991]
  pssN (RL3664): putative capsule polysaccharide export protein [K01991]
  pRL120461: putative capsule polysaccharide export protein [K01991]
  RL4527: putative protein phosphatase [K25307; EC 3.1.3.48]
  exoP2 (RL1664): putative transmembrane succinoglycan biosynthesis transport protein [K16692; EC 2.7.10.3]
  RL0236: putative carboxymethyl cellulase [K01179; EC 3.2.1.4]
  RL0081: putative polysaccharide degradation protein [K01179; EC 3.2.1.4]

[Compounds on the reference map, across all species]
Oxygen; Orthophosphate; D-Glucose; Manganese; Oxaloacetate; Zinc cation; Succinate; L-Aspartate; L-Glutamine; Copper; Nitrite; D-Glucose 6-phosphate; Fumarate; (S)-Malate; Citrate; Acetoacetate; Potassium cation; Nitrate; Nickel; Magnesium cation; Ubiquinone; L-Noradrenaline; Nitrogen; L-Adrenaline; Menaquinone; Trimethylamine N-oxide; Bacitracin; Tetrathionate; 2-Demethylmenaquinone; Vancomycin; Lead; Polymyxin B; N-(3-(S)-Hydroxybutyryl)homoserine lactone; Ramoplanin A2; Fe3+; AI-2; 3',5'-Cyclic diGMP; CAI-1; 12-Methyltetradecanoic acid; cis-11-Methyl-2-dodecenoic acid
